Menaquinone biosynthesis in Candidatus Thiothrix singaporensis

Class: Quinol/quinone metabolism. Proteins placed by automatic annotation (unreviewed entries).

Other members. Genes: HZT40_15735 (A0A7L6AUN4)
